# Steroid degradation - Rhodospirillum rubrum ATCC 11170
KEGG pathway rru00984
Organism: Rhodospirillum rubrum ATCC 11170 (Prokaryotes > Bacteria > Alphaproteobacteria > Rhodospirillum)
Genes are placed on KEGG's reference pathway by orthology. The organism may not use every step.
Class: Metabolism > Xenobiotics biodegradation and metabolism

Reactions
3-[(3aS,4S,5R,7aS)-5-Hydroxy-7a-methyl-1-oxooctahydro-1H-inden-4-yl]-3-oxopropanoyl-CoA => Acetyl-CoA + (3aS,4S,5R,7aS)-5-Hydroxy-7a-methyl-1-oxooctahydro-1H-indene-4-carboxyl-CoA. 3-[(3aS,4S,5R,7aS)-5-Hydroxy-7a-methyl-1-oxooctahydro-1H-inden-4-yl]-3-oxopropanoyl-CoA + CoA <=> (3aS,4S,5R,7aS)-5-Hydroxy-7a-methyl-1-oxooctahydro-1H-indene-4-carboxyl-CoA + Acetyl-CoA (R13479, EC 2.3.1.16). Catalysed by acetyl-CoA acyltransferase: Rru_A1310.
9-Carboxy-6-methyl-3,7-dioxononanoyl-CoA => Acetyl-CoA + 7-Carboxy-4-methyl-5-oxoheptanoyl-CoA. 9-Carboxy-6-methyl-3,7-dioxononanoyl-CoA + CoA <=> 7-Carboxy-4-methyl-5-oxoheptanoyl-CoA + Acetyl-CoA (R13483, EC 2.3.1.16). Catalysed by acetyl-CoA acyltransferase: Rru_A1310.
(25R)-3-Oxocholest-4-en-26-oyl-CoA <=> (25S)-3-Oxocholest-4-en-26-oyl-CoA (R13462, EC 5.1.99.4). Catalysed by alpha-methylacyl-CoA racemase: Rru_A2103.
3,24-Dioxocholest-4-en-26-oyl-CoA => Propanoyl-CoA + 3-Oxochol-4-en-24-oyl-CoA. 3,24-Dioxocholest-4-en-26-oyl-CoA + CoA <=> 3-Oxochol-4-en-24-oyl-CoA + Propanoyl-CoA (R13467, EC 2.3.1.16). Catalysed by acetyl-CoA acyltransferase: Rru_A1310.
3,22-Dioxochol-4-en-24-oyl-CoA => Acetyl-CoA + 3-Oxopregnene-20-carboxyl-CoA. 3,22-Dioxochol-4-en-24-oyl-CoA + CoA <=> 3-Oxopregnene-20-carboxyl-CoA + Acetyl-CoA (R13471, EC 2.3.1.16). Catalysed by acetyl-CoA acyltransferase: Rru_A1310.
